Organism: Zoysia japonica ssp. nagirizaki
Source: MapMan bin assignment (PLAZA 5.0)

Genes assigned to this bin (1):
- Zjn_sc00200.1.g00360.1.sm.mkhc

MapMan bin: Protein biosynthesis > ribosome biogenesis > large ribosomal subunit (LSU) > LSU processome > pre-60S ribosomal subunit nuclear assembly > assembly factor (RPF1)
Identifier: 17.1.2.2.1.4
Parent bin: Protein biosynthesis > ribosome biogenesis > large ribosomal subunit (LSU) > LSU processome > pre-60S ribosomal subunit nuclear assembly
